Organism: Burkholderia singularis. Proteins placed by automatic annotation (unreviewed entries).

Sub-pathway: (S)-malate from isocitrate
Step 2 of 2: malate synthase (EC 2.3.3.9). Genes: WS67_12700 (A0A118DP11)
  glyoxylate + acetyl-CoA + H2O = (S)-malate + CoA + H(+) [RHEA:18181]

Pathway: glyoxylate cycle (carbohydrate metabolism) in Burkholderia singularis.
